AGORA2 Yersinia bercovieri ATCC 43970: Unassigned
Organism: Yersinia bercovieri ATCC 43970
5 reactions and 4 genes.

- ATP + H+ + Propionate => Propinol adenylate + Diphosphate in the cytosol. Propanoate:CoA ligase (AMP-forming) irreversible, encoded by g.1013.peg.2548.
- Propinol adenylate + CoA <=> AMP + H+ + Propanoyl-CoA in the cytosol. Propinol Adenylate:Coa Ligase (AMP-Forming) Ec:6.2.1.17 Ec:6.2.1.1, encoded by g.1013.peg.2548.
- ATP + D-glycerate => 3-Phospho-D-glycerate + ADP + H+ in the cytosol. ATP:(R)-Glycerate 3-Phosphotransferase Ec:2.7.1.31, encoded by g.1013.peg.1385 or g.1013.peg.3106.
- Isocitrate + NADP+ <=> oxalatosuccinate(3-) + H+ + NADPH in the cytosol. Isocitrate:NADP+ Oxidoreductase (Decarboxylating) Ec:1.1.1.42, encoded by g.1013.peg.3449.
- oxalatosuccinate(3-) + H+ => 2-Oxoglutarate + CO2 in the cytosol. Oxalosuccinate:NADP+ Oxidoreductase (Decarboxylating) Ec:1.1.1.42, encoded by g.1013.peg.3449.